Protein modification > phosphorylation > protein aspartate phosphatase superfamily > FCP phosphatase families > subcluster H/CPL1-2 phosphatase
Aegilops tauschii, MapMan bin assignment (PLAZA 5.0)

Identifier: 18.4.26.1.5
Parent bin: Protein modification > phosphorylation > protein aspartate phosphatase superfamily > FCP phosphatase families

Genes assigned to this bin (3):
- AET3Gv20828300
- AET2Gv20835000
- AET6Gv20616900
